Pathway: Carbon fixation in photosynthetic organisms - Metarhizium acridum
KEGG pathway maw00710
Organism: Metarhizium acridum (Eukaryotes > Fungi > Ascomycetes > Sordariomycetes)
Projected from a reference pathway through KEGG orthologs, so not all of it need apply to this organism.
Class: Metabolism > Energy metabolism

Reductive pentose phosphate cycle (Calvin cycle) (module M00165, partly present)
1. CO2 + D-Ribulose 1,5-bisphosphate => 3-Phospho-D-glycerate. Reaction R00024. No gene is listed for this step.
2. 3-Phospho-D-glycerate => 3-Phospho-D-glyceroyl phosphate. ATP + 3-Phospho-D-glycerate <=> ADP + 3-Phospho-D-glyceroyl phosphate (R01512, EC 2.7.2.3). Catalysed by phosphoglycerate kinase: PGK1_1 (19250016).
3. 3-Phospho-D-glyceroyl phosphate => D-Glyceraldehyde 3-phosphate. D-Glyceraldehyde 3-phosphate + Orthophosphate + NAD+ <=> 3-Phospho-D-glyceroyl phosphate + NADH + H+ (R01061, EC 1.2.1.12). Catalysed by glyceraldehyde 3-phosphate dehydrogenase (phosphorylating): GPD1_4 (19253895).
4. D-Glyceraldehyde 3-phosphate <=> Glycerone phosphate (R01015, EC 5.3.1.1). Catalysed by triosephosphate isomerase (TIM): TPI1_1 (19244712), J3458_004463 (19245496).
5. D-Glyceraldehyde 3-phosphate + Glycerone phosphate => D-Fructose 1,6-bisphosphate. D-Fructose 1,6-bisphosphate <=> Glycerone phosphate + D-Glyceraldehyde 3-phosphate (R01068, EC 4.1.2.13). Catalysed by fructose-bisphosphate aldolase, class II: FBA1_1 (19253185).
6. D-Fructose 1,6-bisphosphate => D-Fructose 6-phosphate. D-Fructose 1,6-bisphosphate + H2O <=> D-Fructose 6-phosphate + Orthophosphate (R00762, EC 3.1.3.11). Catalysed by fructose-1,6-bisphosphatase I: FBP1_1 (19254150).
7. D-Fructose 6-phosphate + D-Glyceraldehyde 3-phosphate <=> D-Erythrose 4-phosphate + D-Xylulose 5-phosphate (R01067, EC 2.2.1.1). Catalysed by transketolase: TKL1 (19245456).
8. D-Erythrose 4-phosphate + Glycerone phosphate => Sedoheptulose 1,7-bisphosphate. Sedoheptulose 1,7-bisphosphate <=> Glycerone phosphate + D-Erythrose 4-phosphate (R01829, EC 4.1.2.13). Catalysed by fructose-bisphosphate aldolase, class II: FBA1_1.
9. From the product of step 7: D-Erythrose 4-phosphate + D-Fructose 6-phosphate => Sedoheptulose 7-phosphate + D-Glyceraldehyde 3-phosphate. Sedoheptulose 7-phosphate + D-Glyceraldehyde 3-phosphate <=> D-Erythrose 4-phosphate + D-Fructose 6-phosphate (R08575, EC 2.2.1.2). Catalysed by transaldolase: J3458_019646 (19245715), TAL1_3 (19249162).
10. From the product of step 8: Sedoheptulose 1,7-bisphosphate => Sedoheptulose 7-phosphate. Reaction R01845. No gene is listed for this step.
11. Sedoheptulose 7-phosphate + D-Glyceraldehyde 3-phosphate <=> D-Ribose 5-phosphate + D-Xylulose 5-phosphate (R01641, EC 2.2.1.1). Catalysed by transketolase: TKL1.
12. D-Ribose 5-phosphate <=> D-Ribulose 5-phosphate (R01056, EC 5.3.1.6). Catalysed by ribose 5-phosphate isomerase A: RKI1 (19252465); ribose 5-phosphate isomerase B: DERI1_1 (19245495).
13. From the product of step 11: D-Xylulose 5-phosphate => D-Ribulose 5-phosphate. D-Ribulose 5-phosphate <=> D-Xylulose 5-phosphate (R01529, EC 5.1.3.1). Catalysed by ribulose-phosphate 3-epimerase: RPE1 (19247362).
14. D-Ribulose 5-phosphate => D-Ribulose 1,5-bisphosphate. Reaction R01523. No gene is listed for this step.

C4-dicarboxylic acid cycle, phosphoenolpyruvate carboxykinase type (module M00170, partly present)
1. Phosphoenolpyruvate => Oxaloacetate. Reaction R00345. No gene is listed for this step.
2. Oxaloacetate <=> L-Aspartate. L-Aspartate + 2-Oxoglutarate <=> Oxaloacetate + L-Glutamate (R00355, EC 2.6.1.1). Catalysed by aspartate aminotransferase, cytoplasmic: aat2_2 (90961771); aspartate aminotransferase, mitochondrial: AAT1 (19253080).
3. L-Aspartate <=> Oxaloacetate. Reaction R00355 (aat2_2, AAT1), as in step 2 of module M00170.
4. Oxaloacetate => Phosphoenolpyruvate. ATP + Oxaloacetate <=> ADP + Phosphoenolpyruvate + CO2 (R00341, EC 4.1.1.49). Catalysed by phosphoenolpyruvate carboxykinase (ATP): PCK1_1 (19249036).

Further reactions
  Oxaloacetate => (S)-Malate. (S)-Malate + NAD+ <=> Oxaloacetate + NADH + H+ (R00342, EC 1.1.1.37). Catalysed by malate dehydrogenase: MDH1_1 (19245511), J3458_020383 (19250989).
  Pyruvate <=> L-Alanine. L-Alanine + 2-Oxoglutarate <=> Pyruvate + L-Glutamate (R00258, EC 2.6.1.2). Catalysed by alanine transaminase: ALT1 (19247777).
  (S)-Malate <=> Pyruvate + CO2. (S)-Malate + NADP+ <=> Pyruvate + CO2 + NADPH + H+ (R00216, EC 1.1.1.40). Catalysed by malate dehydrogenase (oxaloacetate-decarboxylating)(NADP+): J3458_013303 (19252712).
